One subsystem of EMBL GEMs Legionella wadsworthii DSM 21896 ATCC 33877, a genome-scale metabolic model of Legionella wadsworthii DSM 21896 ATCC 33877: 11 reactions and 12 genes.
The model file names no subsystems; reactions are grouped by the subsystem or pathway that their identifiers have in BiGG, VMH, KEGG or MetaCyc, so a group may be only a fragment of its pathway.

reaction | equation | compartment | EC | gene rule | PMID
Aspartate-semialdehyde dehydrogenase | L-Aspartate 4-semialdehyde + Nicotinamide adenine dinucleotide phosphate + Phosphate <=> 4-Phospho-L-aspartate + H+ + Nicotinamide adenine dinucleotide phosphate - reduced | cytosol | 1.2.1.11 | WP_031563774.1 | -
Aspartate kinase | L-Aspartate + ATP <=> 4-Phospho-L-aspartate + ADP | cytosol | 2.7.2.4 | WP_031567380.1 | -
L-allo-threonine dehydrogenase | L-Allo-threonine + Nicotinamide adenine dinucleotide phosphate <=> L-2-Amino-3-oxobutanoate + H+ + Nicotinamide adenine dinucleotide phosphate - reduced | cytosol | 1.1.1.381 | WP_031563936.1 | -
Dihydrodipicolinate synthase | L-Aspartate 4-semialdehyde + Pyruvate => 2,3-Dihydrodipicolinate + H+ + 2 H2O | cytosol | - | WP_031563825.1 | -
Dihydrodipicolinate reductase (NADPH) | 2,3-Dihydrodipicolinate + H+ + Nicotinamide adenine dinucleotide phosphate - reduced => Nicotinamide adenine dinucleotide phosphate + 2,3,4,5-Tetrahydrodipicolinate | cytosol | 1.3.1.26 | WP_031566527.1 | -
Tetrahydrodipicolinate succinylase | H2O + Succinyl-CoA + 2,3,4,5-Tetrahydrodipicolinate => Coenzyme A + N-Succinyl-2-L-amino-6-oxoheptanedioate | cytosol | 2.3.1.117 | WP_031567908.1 | -
Succinyldiaminopimelate transaminase | 2-Oxoglutarate + N-Succinyl-LL-2,6-diaminoheptanedioate <=> L-Glutamate + N-Succinyl-2-L-amino-6-oxoheptanedioate | cytosol | 2.6.1.17 | WP_051635457.1 | -
Succinyl-diaminopimelate desuccinylase | H2O + N-Succinyl-LL-2,6-diaminoheptanedioate => LL-2,6-Diaminoheptanedioate + Succinate | cytosol | 3.5.1.18 | WP_031564542.1 or WP_031564959.1 or WP_051635638.1 | -
Diaminopimelate epimerase | LL-2,6-Diaminoheptanedioate <=> Meso-2,6-Diaminoheptanedioate | cytosol | 5.1.1.7 | WP_031563352.1 | -
Diaminopimelate decarboxylase | Meso-2,6-Diaminoheptanedioate + H+ => CO2 + L-Lysine | cytosol | 4.1.1.20 | WP_031567380.1 or WP_051635612.1 | -
Threonine synthase | H2O + O-Phospho-L-homoserine => Phosphate + L-Threonine | cytosol | 4.2.3.1 | - | -

Genes: WP_031563774.1, WP_031567380.1, WP_031563936.1, WP_051635612.1, WP_031563352.1, WP_031566527.1, WP_031563825.1, WP_031564542.1, WP_031564959.1, WP_051635638.1, WP_051635457.1, WP_031567908.1

Subsystem: Threonine and Lysine Metabolism